Organism: Cardamine hirsuta
Source: MapMan bin assignment (PLAZA 5.0)

Genes assigned to this bin (2):
- CARHR091690
- CARHR042150

MapMan bin: Protein modification > targeting peptide maturation > mitochondrion > MPP mitochondrial signal peptidase heterodimer > subunit alpha
Identifier: 18.11.2.2.1
Parent bin: Protein modification > targeting peptide maturation > mitochondrion > MPP mitochondrial signal peptidase heterodimer
